# Phytohormone action > auxin > transport > polar auxin transport > auxin transporter (PIN)

Organism: Chenopodium quinoa
Source: MapMan bin assignment (PLAZA 5.0)

Genes assigned to this bin (16):
AUR62001303 AUR62018361 AUR62018363 AUR62024393 AUR62025685 AUR62030302 LOC110682736 LOC110693613 LOC110696423 LOC110701104 LOC110706903 LOC110707237 LOC110710553 LOC110716706 LOC110716963 LOC110736434

Identifier: 11.2.4.1.1
Parent bin: Phytohormone action > auxin > transport > polar auxin transport
